Pathway: Ascorbate and aldarate metabolism - Citrobacter sedlakii
KEGG pathway csed00053
Organism: Citrobacter sedlakii (Prokaryotes > Bacteria > Enterobacteria > Citrobacter)
Genes are placed on KEGG's reference pathway by orthology. The organism may not use every step.
Class: Metabolism > Carbohydrate metabolism

Ascorbate degradation, ascorbate => D-xylulose-5P (module M00550, complete in this genome)
Step 1: Ascorbate => L-Ascorbate 6-phosphate. Protein N(pi)-phospho-L-histidine + Ascorbate <=> Protein histidine + L-Ascorbate 6-phosphate (R07671, EC 2.7.1.194). Catalysed by ascorbate PTS system EIIA or EIIAB component: JY391_07345, ulaC (JY391_19805); ascorbate PTS system EIIB component: JY391_07350, JY391_13705, ulaB (JY391_19810); ascorbate PTS system EIIC component: JY391_07355, JY391_13710, ulaA (JY391_19815).
Step 2: L-Ascorbate 6-phosphate => 3-Dehydro-L-gulonate 6-phosphate. L-Ascorbate 6-phosphate + H2O <=> 3-Dehydro-L-gulonate 6-phosphate (R07677, EC 3.1.1.-). Catalysed by L-ascorbate 6-phosphate lactonase: ulaG (JY391_19820).
Step 3: 3-Dehydro-L-gulonate 6-phosphate => L-Xylulose 5-phosphate. 3-Dehydro-L-gulonate 6-phosphate + H+ <=> L-Xylulose 5-phosphate + CO2 (R07125, EC 4.1.1.85). Catalysed by 3-dehydro-L-gulonate-6-phosphate decarboxylase: ulaD (JY391_19800).
Step 4: L-Xylulose 5-phosphate => L-Ribulose 5-phosphate. L-Ribulose 5-phosphate <=> L-Xylulose 5-phosphate (R03244, EC 5.1.3.22). Catalysed by L-ribulose-5-phosphate 3-epimerase: JY391_19795.
Step 5: L-Ribulose 5-phosphate <=> D-Xylulose 5-phosphate (R05850, EC 5.1.3.4). Catalysed by L-ribulose-5-phosphate 4-epimerase: araD (JY391_18025), JY391_19790.

Further reactions
  UDP-glucose => UDP-glucuronate. UDP-glucose + H2O + 2 NAD+ <=> UDP-glucuronate + 2 NADH + 2 H+ (R00286, EC 1.1.1.22). Catalysed by UDPglucose 6-dehydrogenase: ugd (JY391_08590).
  D-Glucarate <=> 5-Dehydro-4-deoxy-D-glucarate. D-Glucarate <=> 5-Dehydro-4-deoxy-D-glucarate + H2O (R02752, EC 4.2.1.40). Catalysed by glucarate dehydratase: gudD (JY391_04565).
  5-Dehydro-4-deoxy-D-glucarate <=> 2-Hydroxy-3-oxopropanoate + Pyruvate. 5-Dehydro-4-deoxy-D-glucarate <=> Pyruvate + 2-Hydroxy-3-oxopropanoate (R02754, EC 4.1.2.20). Catalysed by 2-dehydro-3-deoxyglucarate aldolase: garL (JY391_03150).
  2-Hydroxy-3-oxopropanoate + Pyruvate <=> 2-Dehydro-3-deoxy-D-glucarate (R03277, EC 4.1.2.20). Catalysed by 2-dehydro-3-deoxyglucarate aldolase: garL.
  D-Glucarate <=> 2-Dehydro-3-deoxy-D-glucarate. D-Glucarate <=> 2-Dehydro-3-deoxy-D-glucarate + H2O (R08056, EC 4.2.1.40). Catalysed by glucarate dehydratase: gudD.
  L-Galactonate => D-Tagaturonate. L-Galactonate + NAD+ <=> D-Tagaturonate + NADH + H+ (R12146, EC 1.1.1.414). Catalysed by L-galactonate 5-dehydrogenase: JY391_03505.
  D-Galactarate <=> 5-Dehydro-4-deoxy-D-glucarate. D-Galactarate <=> 5-Dehydro-4-deoxy-D-glucarate + H2O (R05608, EC 4.2.1.42). Catalysed by galactarate dehydratase: garD (JY391_03145).

Modules complete in this genome
  Ascorbate degradation, ascorbate => D-xylulose-5P (M00550)
